Trehalose biosynthesis in Bradyrhizobium sacchari

Class: Glycan biosynthesis. Proteins placed by automatic annotation (unreviewed entries).

Member: trehalose-phosphatase (EC 3.1.3.12). Genes: FBZ95_1104 (A0A560JD05)
  alpha,alpha-trehalose 6-phosphate + H2O = alpha,alpha-trehalose + phosphate [RHEA:23420]
Other members. Genes: FBZ95_105353 (A0A560JSJ9)
